A KEGG organism pathway
Organism: Nakamurella multipartita (Prokaryotes > Bacteria > Actinomycetota > Nakamurella)
The steps and any description are KEGG's general ones. This genome's genes are matched to them by orthology.

## Genes
- Namu_1063: DNA-directed RNA polymerase, beta subunit [K03043; EC 2.7.7.6]
- Namu_1064: DNA-directed RNA polymerase, beta' subunit [K03046; EC 2.7.7.6]
- Namu_1172: DNA-directed RNA polymerase, alpha subunit [K03040; EC 2.7.7.6]
- Namu_4161: DNA-directed RNA polymerase, omega subunit [K03060; EC 2.7.7.6]

Name of this pathway: RNA polymerase - Nakamurella multipartita
KEGG pathway nml03020
Class: Genetic Information Processing > Transcription
